Organism: Pseudooctadecabacter jejudonensis. Proteins placed by automatic annotation (unreviewed entries).

Other members. Genes: nasD (PSJ8397_01191, A0A1Y5RY63)

Pathway: nitrate reduction (assimilation) (nitrogen metabolism) in Pseudooctadecabacter jejudonensis.
